Pathway: Homologous recombination - Aquaspirillum sp. LM1
KEGG pathway aql03440
Organism: Aquaspirillum sp. LM1 (Prokaryotes > Bacteria > Betaproteobacteria > Aquaspirillum)
The steps and any description are KEGG's general ones. This genome's genes are matched to them by orthology.
Only part of this genome's gene assignments is listed here.
Class: Genetic Information Processing > Replication and repair

Genes
BXU06_05480: polyribonucleotide nucleotidyltransferase [K00962; EC 2.7.7.8]
BXU06_00610: crossover junction endodeoxyribonuclease RuvC [K01159; EC 3.1.21.10]
BXU06_06920: replicative DNA helicase [K02314; EC 5.6.2.3]
BXU06_02235: DNA primase [K02316; EC 2.7.7.101]
BXU06_01290: DNA polymerase I [K02335; EC 2.7.7.7]
BXU06_10300: DNA polymerase III subunit alpha [K02337; EC 2.7.7.7]
BXU06_00010: DNA polymerase III subunit beta [K02338; EC 2.7.7.7]
BXU06_08185: hypothetical protein [K02339; EC 2.7.7.7]
BXU06_10525: DNA polymerase III subunit delta [K02340; EC 2.7.7.7]
BXU06_02340: DNA polymerase III subunit delta' [K02341; EC 2.7.7.7]
BXU06_04155: DNA polymerase III subunit epsilon [K02342; EC 2.7.7.7]
BXU06_04845: DNA polymerase III subunit epsilon [K02342; EC 2.7.7.7]
BXU06_08350: ethanolamine utilization protein [K02342; EC 2.7.7.7]
BXU06_07055: DNA polymerase III subunit gamma/tau [K02343; EC 2.7.7.7]
BXU06_00750: Holliday junction branch migration DNA helicase RuvB [K03551; EC 5.6.2.4]
BXU06_06990: recombinase RecA [K03553]
BXU06_17175: exodeoxyribonuclease V subunit alpha [K03581; EC 3.1.11.5]
BXU06_17170: exodeoxyribonuclease V subunit beta [K03582; EC 3.1.11.5]
BXU06_17165: exodeoxyribonuclease V subunit gamma [K03583; EC 3.1.11.5]
BXU06_01930: DNA helicase RecQ [K03654; EC 5.6.2.4]
BXU06_02460: transcriptional regulator [K03655; EC 5.6.2.4]
BXU06_05825: hypothetical protein [K03655; EC 5.6.2.4]
BXU06_10995: ATP-dependent DNA helicase RecG [K03655; EC 5.6.2.4]
BXU06_00760: DNA helicase II [K03657; EC 5.6.2.4]
BXU06_11705: primosomal protein N' [K04066; EC 5.6.2.4]
BXU06_07045: recombination protein RecR [K06187]
